Organism: Tripterygium wilfordii
Source: MapMan bin assignment (PLAZA 5.0)

Genes assigned to this bin (2):
- TWI60G0345
- TWI34G1436

MapMan bin: Amino acid metabolism > biosynthesis > aspartate family > aspartate-derived amino acids > aspartate kinase
Identifier: 4.1.2.2.1
Parent bin: Amino acid metabolism > biosynthesis > aspartate family > aspartate-derived amino acids
